Type II secretion/Type IV pili in Thiobacillus denitrificans ATCC 25259

Genome GCF_000012745.1 (Betaproteobacteria); 18 of 27 orthologous groups present.

- FimT, Type IV pilus assembly protein FimT or FimU (COG4970): TBD_RS14315 (WP_011312376.1, 172 aa)
- GspD, Type II/type III secretion systems/type IV pilus secretin GspD/PulD/PilQ/YscC/InvG/EscC/HrcC,GspD/ SctC family (COG1450): TBD_RS02775 (WP_238376485.1, 575 aa), TBD_RS03885 (WP_011311276.1, 554 aa)
- GspE, Type II secretion system/type IV pilus assembly ATPase GspE/PulE/PilB (COG2804): TBD_RS02765 (WP_011311059.1, 565 aa), TBD_RS03825 (WP_011311264.1, 577 aa), TBD_RS06500 (WP_011311807.1, 566 aa), TBD_RS07160 (WP_011311946.1, 558 aa), TBD_RS11890 (WP_011312882.1, 571 aa)
- GspF, Type II secretion system/type IV pilus membrane platform protein GspF/PulF/PilC (COG1459): TBD_RS02760 (WP_011311058.1, 401 aa), TBD_RS03830 (WP_011311265.1, 407 aa), TBD_RS06495 (WP_041432453.1, 397 aa), TBD_RS07155 (WP_011311945.1, 392 aa), TBD_RS11885 (WP_011312881.1, 407 aa)
- GspL, Type II secretion system/type IV pilus alignment protein GspL/PulL/PilM (COG4972): TBD_RS01015 (WP_011310715.1, 362 aa), TBD_RS03865 (WP_011311272.1, 301 aa)
- GspM, Type II secretion system/type IV pilus alignment protein GspM/PulM/PilN (COG3166): TBD_RS01020 (WP_011310716.1, 191 aa), TBD_RS03870 (WP_011311273.1, 215 aa)
- GspO, Type II secretion system/type IV prepilin peptidase GspO/PulO/PilD (COG1989): TBD_RS11880 (WP_011312880.1, 283 aa)
- GspO, Type II secretion system/type IV prepilin peptidase GspO/PulO/PilD (COG2165): TBD_RS02740 (WP_011311054.1, 236 aa), TBD_RS03840 (WP_011311267.1, 155 aa), TBD_RS03845 (WP_011311268.1, 180 aa), TBD_RS03850 (WP_011311269.1, 261 aa), TBD_RS06490 (WP_041432451.1, 145 aa), TBD_RS06530 (WP_011311813.1, 168 aa), TBD_RS06535 (WP_049750287.1, 120 aa), TBD_RS06540 (WP_011311815.1, 173 aa), TBD_RS07190 (WP_011311952.1, 158 aa), TBD_RS07195 (WP_041432498.1, 124 aa), TBD_RS07200 (WP_011311954.1, 189 aa), TBD_RS14985 (WP_238376433.1, 144 aa), TBD_RS15215 (WP_011311266.1, 195 aa), TBD_RS15245 (WP_011312712.1, 111 aa)
- ComE, Type II secretion system/DNA uptake membrane channel ComE/HofQ (COG4796): TBD_RS01035 (WP_238376472.1, 752 aa), TBD_RS06525 (WP_011311812.1, 667 aa), TBD_RS07185 (WP_011311951.1, 656 aa)
- PilO, Type II secretion system/type IV pilus alignment protein PilO (COG3167): TBD_RS01025 (WP_011310717.1, 205 aa), TBD_RS06515 (WP_238376507.1, 186 aa)
- FimV, Type IV pilus assembly protein FimV (COG3170): TBD_RS09620 (WP_011312430.1, 828 aa)
- PilE, Type IV pilus minor pilin/pseudopilin PilE (COG4968): TBD_RS09355 (WP_011312377.1, 134 aa)
- PilF, Type IV pilus assembly pilotin PilF, contains TPR repeats (COG3063): TBD_RS00980 (WP_011310708.1, 931 aa), TBD_RS00985 (WP_011310709.1, 927 aa), TBD_RS02990 (WP_011311104.1, 261 aa), TBD_RS11040 (WP_148203050.1, 547 aa)
- PilJ, PilJ domain of type IV pilus chemoreceptor PilJ (COG6004): TBD_RS12795 (WP_238376457.1, 705 aa), TBD_RS14375 (WP_011313244.1, 303 aa)
- PilT, Type IV pilus retraction ATPase PilT/PilU (COG2805): TBD_RS12140 (WP_011312931.1, 347 aa)
- PilV, Type IV pilus minor pilin/pseudopilin PilV (COG4967): TBD_RS09335 (WP_011312373.1, 880 aa)
- PilW, Type IV pilus minor pilin/pseudopilin PilW (COG4966): TBD_RS09345 (WP_011312375.1, 290 aa)
- PilX, Type IV pilus assembly protein PilX (COG4726): TBD_RS09340 (WP_011312374.1, 420 aa)
Not found in this genome: EpsS (COG6003), GspC (COG3031), GspN (COG6001), GspS (COG6002), PulJ (COG4795), PilA (COG4969), PilY1 (COG3419), PilX2 (COG6006), PilY2 (COG6005)
